Zeatin biosynthesis in Drosophila melanogaster
Subsystem of BMID000000141998_fly (Mouse-GEM), a genome-scale metabolic model of Drosophila melanogaster. It holds 4 reactions and 4 genes.
The model file names no subsystems; reactions are grouped by the subsystem or pathway that their identifiers have in BiGG, VMH, KEGG or MetaCyc, so a group may be only a fragment of its pathway.

1. 1 Dimethylallyl diphosphate + 1 tRNA = 1 diphosphate(3-) + 1 tRNA containing 6-isopentenyladenosine (MNXR59223_i), EC 2.5.1.75, 2.5.1.8
   Dimethylallyl diphosphate + polynucleotide <-> diphosphate(3-) + tRNA containing 6-isopentenyladenosine  (intracellular)
   Genes: Dmel_CG31381_i
   Note: KEGG: R01122
MXNREF: MNXR59223
SEED: rxn14073

2. 1 H2O + 1 cis-zeatin riboside monophosphate = 1 cis-zeatin riboside + 1 phosphate (MNXR17820_i)
   H2O + cis-zeatin riboside monophosphate <-> phosphate + cis-zeatin riboside  (intracellular)
   Note: KEGG: R08079
METACYC: RXN-4542
MXNREF: MNXR17820
SEED: rxn07868

3. 1 H(+) + 1 UDP + 1 dihydrozeatin-O-glucoside = 1 dihydrozeatin + 1 UDP-D-glucose(2-) (MNXR60646_i), EC 2.4.1.-
   H(+) + UDP + dihydrozeatin-O-glucoside <-> UDP-D-glucose(2-) + dihydrozeatin  (intracellular)
   Genes: MetaCyc_FBGN0011591_MONOMER_i or MetaCyc_FBGN0026315_MONOMER_i or MetaCyc_FBGN0027074_MONOMER_i
   Note: KEGG: R08076
METACYC: RXN-4726
MXNREF: MNXR60646
SEED: rxn07865

4. 1 cis-zeatin riboside monophosphate = 1 cis-prenyl-tRNA (MNXR22622_i)
   cis-zeatin riboside monophosphate <-> cis-prenyl-tRNA  (intracellular)
   Note: KEGG: R08078
METACYC: RXN-4545
MXNREF: MNXR22622
SEED: rxn07867